# Francisella tularensis subsp. novicida F6168

Carbohydrate-active enzymes of this genome, by CAZy family (locus or protein name [GenBank protein]).
Taxonomy ID: 1452728
Lineage: cellular organisms; Bacteria; Pseudomonadati; Pseudomonadota; Gammaproteobacteria; Thiotrichales; Francisellaceae; Francisella; Francisella tularensis; Francisella tularensis subsp. novicida
Glycoside Hydrolases (GH) in 21 proteins; GlycosylTransferases (GT) in 23 proteins; Carbohydrate Esterases (CE) in 2 proteins; Auxiliary Activitys (AA) in 1 proteins; Carbohydrate-Binding Modules (CBM) in 8 proteins

GH3
  AS84_1734 [AJI46071.1]
  AS84_1026 [AJI45498.1]
GH18
  AS84_846 [AJI45638.1]
GH18+CBM5+CBM5+CBM5
  AS84_48 [AJI45324.1]
GH23
  AS84_188 [AJI46325.1]
GH31
  AS84_1623 [AJI44738.1]
GH32
  AS84_657 [AJI45721.1]
GH33
  AS84_189 [AJI45238.1]
GH37
  AS84_1185 [AJI45565.1]
GH42
  AS84_159 (fragment) [AJI45352.1]
GH73
  AS84_1657 [AJI46122.1]
  AS84_1248 [AJI45544.1]
GH77
  AS84_168 (MalQ) [AJI46173.1]
GH102
  AS84_1227 [AJI45280.1]
GHnc
  AS84_1552 [AJI45676.1]
  AS84_1616 [AJI44875.1]
  AS84_611 [AJI45124.1]
GT2
  AS84_133 [AJI44568.1]
  AS84_1303 [AJI46028.1]
  AS84_1304 [AJI45185.1]
  AS84_244 [AJI46149.1]
  AS84_403 (fragment) [AJI44638.1]
  AS84_1082 [AJI44752.1]
  AS84_1108 [AJI45879.1]
GT4
  AS84_1300 [AJI46154.1]
  AS84_584 [AJI45206.1]
  AS84_1261 [AJI44540.1]
  AS84_1077 [AJI45488.1]
  AS84_1293 [AJI45425.1]
  AS84_1305 [AJI44836.1]
GT5
  AS84_1801 [AJI44538.1]
  AS84_170 (GlgA) [AJI45257.1]
GT8
  AS84_1259 (fragment) [AJI46091.1]
GT19
  AS84_1023 (LpxB) [AJI44636.1]
GT28
  AS84_1322 (MurG) [AJI46219.1]
GT30
  AS84_1031 [AJI46319.1]
GT35
  AS84_169 (GlgP) [AJI44768.1]
GT83
  AS84_132 [AJI45272.1]
GT119
  AS84_137 (FtsW) [AJI46100.1]
GT121
  AS84_1258 [AJI45616.1]
CE9
  AS84_1364 (NagA) [AJI44550.1]
CE11
  AS84_549 (LpxC) (fragment) [AJI44797.1]
AA10+CBM5
  AS84_1325 (CbP) [AJI45825.1]
CBM5+CBM5+GH18
  AS84_378 [AJI45870.1]
CBM48+GH13
  AS84_174 (PulA) [AJI44973.1]
  AS84_173 (GlgB) [AJI46256.1]
CBM73+CBM5
  AS84_1015 [AJI44838.1]
CBM73+GH18
  AS84_743 [AJI45778.1]